Organism: Beta vulgaris
Source: MapMan bin assignment (PLAZA 5.0)

Genes assigned to this bin (1):
- EL10Ac4g07988

MapMan bin: Photosynthesis > photophosphorylation > chlororespiration > NADH dehydrogenase-like (NDH) complex > lumen subcomplex L > component PnsL3/PQL2
Identifier: 1.1.8.1.4.3
Parent bin: Photosynthesis > photophosphorylation > chlororespiration > NADH dehydrogenase-like (NDH) complex > lumen subcomplex L
